Organism: Saccharothrix texasensis. Proteins placed by automatic annotation (unreviewed entries).

Other members. Genes: EDD40_3931 (A0A3N1H7T0)

Pathway: protein glycosylation (protein modification) in Saccharothrix texasensis.
